# Cobalamin transport and metabolism - Niabella insulamsoli
KEGG pathway nij04980
Organism: Niabella insulamsoli (Prokaryotes > Bacteria > Bacteroidota > Niabella)
Genes are placed on KEGG's reference pathway by orthology. The organism may not use every step.
Only part of this genome's gene assignments is listed here.
Class: Organismal Systems > Digestive system

Genes:
metH (ABDK00_016040): 5-methyltetrahydrofolate--homocysteine methyltransferase [K00548; EC 2.1.1.13]
